# Glycosphingolipid biosynthesis - globo and isoglobo series - Bos mutus (wild yak)
KEGG pathway bom00603
Organism: Bos mutus (wild yak) (Eukaryotes > Animals > Mammals > Artiodactyla)
Projected from a reference pathway through KEGG orthologs, so not all of it need apply to this organism.
Class: Metabolism > Glycan biosynthesis and metabolism

## Glycosphingolipid biosynthesis, globo-series, LacCer => Gb4Cer (module M00068, complete in this genome)
Step 1: Lactosylceramide => Globotriaosylceramide. UDP-D-galactose + Lactosylceramide <=> UDP + Globotriaosylceramide (R05960, EC 2.4.1.228). Catalysed by lactosylceramide 4-alpha-galactosyltransferase: A4GALT (102281081).
Step 2: Globotriaosylceramide => Globoside. UDP-N-acetyl-D-galactosamine + Globotriaosylceramide <=> UDP + Globoside (R05962, EC 2.4.1.79). Catalysed by galactosylgalactosylglucosylceramide beta-D-acetylgalactosaminyltransferase: B3GALNT1 (102268013).

## Further reactions
Lactosylceramide => iGb3-Cer. UDP-D-galactose + Lactosylceramide <=> UDP + iGb3-Cer (R11320, EC 2.4.1.87). Catalysed by alpha-1,3-galactosyltransferase 2: A3GALT2 (102276118).
iGb3-Cer => iGb4-Cer. UDP-N-acetyl-D-galactosamine + iGb3-Cer <=> UDP + iGb4-Cer (R11321, EC 2.4.1.79). Catalysed by galactosylgalactosylglucosylceramide beta-D-acetylgalactosaminyltransferase: B3GALNT1.
iGb4-Cer => (Gal)2 (GalNAc)2 (Glc)1 (Cer)1. UDP-N-acetyl-D-galactosamine + iGb4-Cer <=> UDP + G02977 (R11322, EC 2.4.1.88). Catalysed by globoside alpha-N-acetylgalactosaminyltransferase: GBGT1 (102282202).
Globotriaosylceramide => Lactosylceramide. H2O + Globotriaosylceramide <=> D-Galactose + Lactosylceramide (R05961, EC 3.2.1.22). Catalysed by alpha-galactosidase: GLA (102284993).
Globoside => Globotriaosylceramide. H2O + Globoside <=> N-Acetyl-D-galactosamine + Globotriaosylceramide (R05963, EC 3.2.1.52). Catalysed by hexosaminidase: HEXB (102278249), 102280793, HEXA (102284454).
Globoside => Galactosylgloboside. UDP-D-galactose + Globoside <=> UDP + Galactosylgloboside (R05964, EC 2.4.1.-). Catalysed by beta-1,3-galactosyltransferase 5: B3GALT5 (102287423).
(Gal)4 (GalNAc)1 (Glc)1 (GlcNAc)1 (Cer)1 => (Gal)4 (GalNAc)1 (Glc)1 (GlcNAc)1 (LFuc)1 (Cer)1. GDP-L-fucose + G00103 <=> GDP + G00104 (R05904, EC 2.4.1.152). Catalysed by 4-galactosyl-N-acetylglucosaminide 3-alpha-L-fucosyltransferase: FUT9 (102265797).
Galactosylgloboside => Monosialylgalactosylgloboside. CMP-N-acetylneuraminate + Galactosylgloboside <=> CMP + Monosialylgalactosylgloboside (R05967, EC 2.4.3.2). Catalysed by beta-galactoside alpha-2,3-sialyltransferase (sialyltransferase 4A): ST3GAL1 (102267241); beta-galactoside alpha-2,3-sialyltransferase (sialyltransferase 4B): ST3GAL2 (102267218).
Monosialylgalactosylgloboside => V3(NeuAc)2-Gb5Cer. Monosialylgalactosylgloboside + CMP-N-acetylneuraminate <=> V3(NeuAc)2-Gb5Cer + CMP (R13175, EC 2.4.3.8). Catalysed by alpha-N-acetylneuraminate alpha-2,8-sialyltransferase (sialyltransferase 8A): ST8SIA1 (102273511).
Galactosylgloboside => Globo-H. GDP-L-fucose + Galactosylgloboside <=> GDP + Globo-H (R05968, EC 2.4.1.69). Catalysed by galactoside 2-L-fucosyltransferase 1/2: FUT1 (102282547), FUT2 (102283305), 102283588.
Globo-H => Globo-A. Globo-H + UDP-N-acetyl-D-galactosamine <=> Globo-A + UDP (R13171, EC 2.4.1.40). Catalysed by histo-blood group ABO system transferase: ABO (102283688).
Globo-H => Globo-B. Globo-H + UDP-D-galactose <=> Globo-B + UDP (R13172, EC 2.4.1.37). Catalysed by histo-blood group ABO system transferase: ABO.
Globoside => Forssman antigen. UDP-N-acetyl-D-galactosamine + Globoside <=> UDP + Forssman antigen (R05965, EC 2.4.1.88). Catalysed by globoside alpha-N-acetylgalactosaminyltransferase: GBGT1.
Forssman antigen => Globoside. H2O + Forssman antigen <=> N-Acetyl-D-galactosamine + Globoside (R05966, EC 3.2.1.49). Catalysed by alpha-N-acetylgalactosaminidase: NAGA (102280167).
Globoside => IV4-alpha-Gal-Gb4Cer. UDP-D-galactose + Globoside <=> UDP + IV4-alpha-Gal-Gb4Cer (R11376, EC 2.4.1.228). Catalysed by lactosylceramide 4-alpha-galactosyltransferase: A4GALT.
IV4-alpha-Gal-Gb4Cer => NORint. UDP-N-acetyl-D-galactosamine + IV4-alpha-Gal-Gb4Cer <=> UDP + NORint (R11379, EC 2.4.1.79). Catalysed by galactosylgalactosylglucosylceramide beta-D-acetylgalactosaminyltransferase: B3GALNT1.
NORint => NOR2 antigen. UDP-D-galactose + NORint <=> UDP + NOR2 antigen (R11377, EC 2.4.1.228). Catalysed by lactosylceramide 4-alpha-galactosyltransferase: A4GALT.

## Modules complete in this genome
Glycosphingolipid biosynthesis, globo-series, LacCer => Gb4Cer (M00068)
